Micromonas sp. AD1 metagenome extracted assembly (MicrAD1_1)

Carbohydrate-active enzymes of this genome, by CAZy family (JGI protein ids).
Taxonomy ID: 2812611
Lineage: cellular organisms; Eukaryota; Viridiplantae; Chlorophyta; Mamiellophyceae; Mamiellales; Mamiellaceae; Micromonas; unclassified Micromonas
PMID: 35484634
Glycoside Hydrolases (GH) in 39 proteins; GlycosylTransferases (GT) in 93 proteins; Auxiliary Activitys (AA) in 4 proteins; Carbohydrate-Binding Modules (CBM) in 31 proteins

GH1
  5197
GH3
  6035
GH5
  8388
  5622
  10065
  5623
  1972
  10903
GH13
  6817
  10807
  2164
  10470
  125
GH14
  1806
  3429
GH16
  4966
GH18
  295
GH31
  6399
  8878
GH35
  6032
GH36
  8678
  1411
GH37
  346
GH47
  4679
  1732
  8137
GH77
  402
GH103
  5345
GH171
  5250
GT1
  7710
  10320
  6249
GT2
  4113
  3649
  4598
  7186
  9876
  7177
GT4
  742
  3400
  3737
  5611
  3328
  1047
  2549
  4094
  11014
GT5
  611
  6331
  305
  7522
  2905
  5854
GT7
  3654
  2550
GT20
  5148
  3048
GT21
  7123
GT22
  9959
  11154
  5650
  10620
  8452
GT24
  10733
  814
GT28
  5539
  3145
GT29
  8567
GT31
  8364
GT32
  8578
  9533
GT33
  10823
GT34
  8509
  1759
GT35
  7151
  801
  7119
GT41
  6998
GT43
  297
GT47
  1091
GT48
  4768
GT50
  9839
GT51
  7954
GT57
  4056
  2915
GT58
  6947
GT60
  6601
GT64
  6941
GT66
  7624
  642
GT71
  4877
GT76
  4355
GT77
  10873
  5162
  5945
  6559
  3695
GT77+GT77
  8409
GT95
  10074
  434
  7285
  5862
  1112
GT96
  7984
GTnc
  1205
  2787
  4782
  9764
  6740
  1757
  7215
  3825
  9678
  233
  596
  4792
  4883
  6321
  925
AA2
  9007
  4821
  265
AA6
  8672
CBM1+CBM1+CBM1+CBM1+CBM1
  3398
CBM20
  5695
  5001
  8727
  2502
  5207
  2513
  6499
  1831
CBM20+CBM20
  5016
CBM20+GH13
  1943
CBM20+GH77
  5189
CBM45
  7750
CBM45+CBM45
  6478
CBM45+CBM45+GH13
  7705
CBM48
  6010
  1089
CBM48+GH13
  10316
  7165
  3659
  3484
  3477
  10676
  11042
CBM50
  5114
  2593
CBM50+CBM50
  7419
CBM53+CBM53+CBM53+GT5
  7520
CBM53+CBM53+GT5
  5725
  2352
CBMnc
  11205